Pathway: Cornified envelope formation - Carettochelys insculpta (pitted-shelled turtle)
KEGG pathway ciz04382
Organism: Carettochelys insculpta (pitted-shelled turtle) (Eukaryotes > Animals > Reptiles > Testudines)
Genes are placed on KEGG's reference pathway by orthology. The organism may not use every step.
Only part of this genome's gene assignments is listed here.
Class: Organismal Systems > Development and regeneration

## Interactions and regulation (reference wiring, genes placed by orthology)
Key: -> activation, -| inhibition, => induced expression, =| repressed expression, --- binding, -+- dissociation, ..> indirect effect, -/- lost interaction, ... state change.
Ultra-long-chain omega-hydroxy fatty acid --- DSG2/142008263 [DSG4]

## Genes
SPTLC3 (142010196): (RefSeq) serine palmitoyltransferase 3 [K00654; EC 2.3.1.50]
SPTLC1 (142013091): (RefSeq) serine palmitoyltransferase 1 [K00654; EC 2.3.1.50]
SPTLC2 (142014315): (RefSeq) serine palmitoyltransferase 2 [K00654; EC 2.3.1.50]
UGCG (142013378): (RefSeq) ceramide glucosyltransferase [K00720; EC 2.4.1.80]
142003519: lysosomal acid glucosylceramidase-like [K01201; EC 3.2.1.45]
GBA1 (142003858): (RefSeq) lysosomal acid glucosylceramidase isoform X1 [K01201; EC 3.2.1.45]
FURIN (142019496): (RefSeq) furin [K01349; EC 3.4.21.75]
CAPN11 (142011007): (RefSeq) calpain-11 [K01367; EC 3.4.22.52]
CAPN1 (142018758): (RefSeq) calpain-1 catalytic subunit [K01367; EC 3.4.22.52]
142023241: bleomycin hydrolase-like [K01372; EC 3.4.22.40]
142023278: bleomycin hydrolase-like isoform X1 [K01372; EC 3.4.22.40]
142025577: protein-arginine deiminase type-3-like isoform X1 [K01481; EC 3.5.3.15]
142025606: protein-arginine deiminase type-1-like [K01481; EC 3.5.3.15]
142025618: protein-arginine deiminase type-2-like isoform X1 [K01481; EC 3.5.3.15]
HAL (142017762): (RefSeq) histidine ammonia-lyase [K01745; EC 4.3.1.3]
PPP2R1A (142003737): serine/threonine-protein phosphatase 2A regulatory subunit A [K03456]
PPP2R2A (142004152): serine/threonine-protein phosphatase 2A regulatory subunit B [K04354]
PPP2R2C (142012387): serine/threonine-protein phosphatase 2A regulatory subunit B [K04354]
PPP2R2D (142016173): serine/threonine-protein phosphatase 2A regulatory subunit B [K04354]
PPP2R2B (142021068): serine/threonine-protein phosphatase 2A regulatory subunit B [K04354]
PPP2CB (142012871): (RefSeq) serine\/threonine-protein phosphatase 2A catalytic subunit beta isoform [K04382; EC 3.1.3.16]
KDSR (142009555): (RefSeq) 3-ketodihydrosphingosine reductase [K04708; EC 1.1.1.102]
TGM1 (142004720): (RefSeq) protein-glutamine gamma-glutamyltransferase K [K05619; EC 2.3.2.13]
142022073: protein-glutamine gamma-glutamyltransferase E-like [K05620; EC 2.3.2.13]
142022365: protein-glutamine gamma-glutamyltransferase E-like [K05620; EC 2.3.2.13]
ABCA12 (142016708): ATP-binding cassette, subfamily A (ABC1), member 12 [K05646]
CLDN19 (142001018): (RefSeq) claudin-19 [K06087]
142001267: claudin-7-like [K06087]
CLDN25 (142001631): (RefSeq) claudin-25 [K06087]
CLDN7 (142005661): (RefSeq) claudin-7 [K06087]
CLDN10 (142005797): (RefSeq) claudin-10 isoform X1 [K06087]
CLDN15 (142005950): (RefSeq) claudin-15 [K06087]
142006844: claudin-34-like [K06087]
142006845: claudin-34-like [K06087]
CLDN14 (142006918): (RefSeq) claudin-14 [K06087]
142006936: LOW QUALITY PROTEIN: claudin-8-like [K06087]
CLDN12 (142008896): (RefSeq) claudin-12 [K06087]
142009354: claudin-34-like [K06087]
142010799: claudin-8-like [K06087]
CLDN20 (142011238): (RefSeq) claudin-20 [K06087]
CLDN22 (142012056): (RefSeq) claudin-22 [K06087]
142012199: claudin-23-like [K06087]
142015055: claudin-9-like [K06087]
142015057: claudin-6-like [K06087]
CLDN1 (142018296): (RefSeq) claudin-1 [K06087]
CLDN16 (142018372): (RefSeq) claudin-16 [K06087]
CLDN18 (142018425): (RefSeq) claudin-18 [K06087]
CLDN11 (142018426): (RefSeq) claudin-11 [K06087]
142018431: claudin-19-like [K06087]
CLDN2 (142020324): (RefSeq) claudin-2 [K06087]
CLDN5 (142022494): (RefSeq) claudin-5 [K06087]
CLDN3 (142023039): (RefSeq) claudin-3 [K06087]
142023066: claudin-4-like [K06087]
CLDN4 (142023110): (RefSeq) claudin-4 [K06087]
142025537: claudin-16-like [K06087]
142002128: occludin [K06088]
OCLN (142013146): occludin [K06088]
COL4A2 (142011136): collagen type IV alpha [K06237]
COL4A1 (142011142): collagen type IV alpha [K06237]
COL4A4 (142018646): collagen type IV alpha [K06237]
COL4A5 (142020340): collagen type IV alpha [K06237]
COL4A6 (142020356): collagen type IV alpha [K06237]
LAMA3 (142009360): laminin, alpha 3/5 [K06240]
LAMA5 (142022396): laminin, alpha 3/5 [K06240]
LAMB3 (142001892): laminin, beta 3 [K06244]
LAMC2 (142017697): laminin, gamma 2 [K06246]
ITGA6 (142016674): (RefSeq) integrin alpha-6 isoform X1 [K06485]
ITGB4 (142023366): (RefSeq) integrin beta-4 isoform X1 [K06525]
DSG2 (142008584): desmoglein 2 [K07597]
142008263: desmoglein 4 [K07599]
COL17A1 (142015928): collagen type XVII alpha [K07603]
142002565: keratin, type I cytoskeletal 14-like isoform X1 [K07604]
142002870: keratin, type I cytoskeletal 12-like isoform X1 [K07604]
PRSS8 (142014949): prostasin [K08664; EC 3.4.21.-]
ST14 (142001588): (RefSeq) suppressor of tumorigenicity 14 protein [K08670; EC 3.4.21.109]
EPHX2 (142010637): (RefSeq) bifunctional epoxide hydrolase 2 [K08726; EC 3.3.2.10, 3.1.3.76]
SLC27A1 (142003314): solute carrier family 27 (fatty acid transporter), member 1/4 [K08745; EC 6.2.1.-]
SLC27A4 (142024136): solute carrier family 27 (fatty acid transporter), member 1/4 [K08745; EC 6.2.1.-]
JUP (142002854): junction plakoglobin [K10056]
ELOVL1 (142017431): (RefSeq) very long chain fatty acid elongase 1 isoform X1 [K10247; EC 2.3.1.199]
142007123: very long chain fatty acid elongase 4-like [K10249; EC 2.3.1.199]
ELOVL4 (142010520): (RefSeq) very long chain fatty acid elongase 4 [K10249; EC 2.3.1.199]
DSP (142009517): desmoplakin [K10381]
DST (142011506): dystonin [K10382]
EVPL (142023376): envoplakin [K10383]
PPL (142021726): periplakin [K10386]
PLEC (142009001): plectin [K10388]
PPP2R3B (142012287): serine/threonine-protein phosphatase 2A regulatory subunit B'' [K11583]
PPP2R3C (142014375): serine/threonine-protein phosphatase 2A regulatory subunit B'' [K11583]
PPP2R3A (142018735): serine/threonine-protein phosphatase 2A regulatory subunit B'' [K11583]
PPP2R5D (142010795): serine/threonine-protein phosphatase 2A regulatory subunit B' [K11584]
PPP2R5A (142011107): serine/threonine-protein phosphatase 2A regulatory subunit B' [K11584]
PPP2R5E (142014188): serine/threonine-protein phosphatase 2A regulatory subunit B' [K11584]
PPP2R5C (142014244): serine/threonine-protein phosphatase 2A regulatory subunit B' [K11584]
PPP2R5B (142018774): serine/threonine-protein phosphatase 2A regulatory subunit B' [K11584]
PKP2 (142007228): plakophilin 2 [K12642]
ABHD5 (142009777): (RefSeq) 1-acylglycerol-3-phosphate O-acyltransferase ABHD5 [K13699; EC 2.3.1.51]
COL7A1 (142019287): collagen type VII alpha [K16628]
GBA2 (142013913): (RefSeq) non-lysosomal glucosylceramidase isoform X1 [K17108; EC 3.2.1.45]
S100A10 (142003850): protein S100-A10 [K17274]
142003280: ultra-long-chain fatty acid omega-hydroxylase-like isoform X1 [K17731; EC 1.14.14.177]
142006094: arachidonate 12-lipoxygenase, 12R-type-like [K18684; EC 4.2.1.152, 5.4.4.7]
142003908: protein S100-A7-like [K21128]
142003934: protein MRP-126-like [K21128]
EPHX3 (142003283): (RefSeq) epoxide hydrolase 3 [K22368; EC 3.3.2.10]
142003632: protein S100-A2 [K23759]
142003675: protein S100-A11/13 [K23765]
S100A13 (142003735): protein S100-A11/13 [K23765]
CERS3 (142019675): (RefSeq) ceramide synthase 3 [K24622; EC 2.3.1.297, 2.3.1.298]
KAZN (142001003): kazrin [K28344]
PKP3 (142014010): plakophilin 3 [K28841]
